Lipoprotein biosynthesis (signal peptide cleavage) in Solemya velesiana gill symbiont

Class: Protein modification. Proteins placed by automatic annotation (unreviewed entries).

Other members. Genes: lspA (BOW51_05670, A0A1T2KV80)
